CTP biosynthesis via de novo pathway in Candidatus Cryosericum odellii

Class: Pyrimidine metabolism. Proteins placed by automatic annotation (unreviewed entries).

Sub-pathway: UDP from UMP (UMPK route)
Step 1 of 1: UMP kinase (EC 2.7.4.22). Genes: pyrH (SMC6_00150, A0A398E021)
  UMP + ATP = UDP + ADP [RHEA:24400]
